Chlorocyclohexane and chlorobenzene degradation - Methylobacterium tardum
KEGG pathway mtad00361
Organism: Methylobacterium tardum (Prokaryotes > Bacteria > Alphaproteobacteria > Methylobacterium)
The steps and any description are KEGG's general ones. This genome's genes are matched to them by orthology.
Class: Metabolism > Xenobiotics biodegradation and metabolism

Reactions
* 2,5-Dichloro-carboxymethylenebut-2-en-4-olide => 2,5-Dichloro-4-oxohex-2-enedioate. 2,5-Dichloro-carboxymethylenebut-2-en-4-olide + H2O <=> 2,5-Dichloro-4-oxohex-2-enedioate (R06835, EC 3.1.1.45). Catalysed by carboxymethylenebutenolidase: M6G65_16230.
* Chloroacetic acid => Glycolate. Chloroacetic acid + H2O <=> Glycolate + Hydrochloric acid (R05287, EC 3.8.1.2). Catalysed by 2-haloacid dehalogenase: M6G65_15285, M6G65_23695, M6G65_30760.
* cis-2-Chloro-4-carboxymethylenebut-2-en-1,4-olide => 2-Chloromaleylacetate. cis-2-Chloro-4-carboxymethylenebut-2-en-1,4-olide + H2O <=> 2-Chloromaleylacetate (R05511, EC 3.1.1.45). Catalysed by carboxymethylenebutenolidase: M6G65_16230.
* trans-4-Carboxymethylenebut-2-en-4-olide => 2-Maleylacetate. trans-4-Carboxymethylenebut-2-en-4-olide + H2O <=> 2-Maleylacetate (R06838, EC 3.1.1.45). Catalysed by carboxymethylenebutenolidase: M6G65_16230.
* cis-4-Carboxymethylenebut-2-en-4-olide => 2-Maleylacetate. cis-4-Carboxymethylenebut-2-en-4-olide + H2O <=> 2-Maleylacetate (R03893, EC 3.1.1.45). Catalysed by carboxymethylenebutenolidase: M6G65_16230.
* Protoanemonin => cis-Acetylacrylate. Protoanemonin + H2O <=> cis-Acetylacrylate (R05510, EC 3.1.1.45). Catalysed by carboxymethylenebutenolidase: M6G65_16230.
* 2,3,5-Trichlorodienelactone => 2,3,5-Trichloromaleylacetate. 2,3,5-Trichlorodienelactone + H2O <=> 2,3,5-Trichloromaleylacetate (R09136, EC 3.1.1.45). Catalysed by carboxymethylenebutenolidase: M6G65_16230.

Compounds on the reference map, across all species
CO2; Succinate; Catechol; Phenol; Glycolate; Hydroquinone; 2-Hydroxymuconate semialdehyde; Benzene; 4-Chlorophenol; 2-Maleylacetate; 4-Chlorocatechol; Pentachlorophenol; 2,4-Dichlorophenol; Benzene-1,2,4-triol; 3,5-Dichlorocatechol; Tetrachlorohydroquinone; 2-Chloro-cis,cis-muconate; 3-Chloro-cis,cis-muconate; 2,4-Dichlorophenoxyacetate; 2,4-Dichloro-cis,cis-muconate; cis-1,2-Dihydrobenzene-1,2-diol; cis-4-Carboxymethylenebut-2-en-4-olide; 2-Chloro-2,5-dihydro-5-oxofuran-2-acetate; cis-2-Chloro-4-carboxymethylenebut-2-en-1,4-olide; trans-2-Chloro-4-carboxymethylenebut-2-en-1,4-olide; 3-Chlorocatechol; 6-Chlorobenzene-1,2,4-triol; 2-Chloromaleylacetate; 1,2,4-Trichlorobenzene; gamma-Pentachlorocyclohexene; 1,3,4,6-Tetrachloro-1,4-cyclohexadiene; 2,4,5-Trichloro-2,5-cyclohexadiene-1-ol; 2,5-Dichloro-2,5-cyclohexadiene-1,4-diol; 2,5-Dichlorohydroquinone; Chlorohydroquinone; 2,5-Dichlorophenol; cis,cis-4-Hydroxymuconic semialdehyde; Chloroacetic acid; beta-1,2,3,4,5,6-Hexachlorocyclohexane; delta-3,4,5,6-Tetrachlorocyclohexene; Chlorobenzene; Lindane; 4-Chlorophenoxyacetate; 5-Chloro-2-hydroxymuconic semialdehyde; Protoanemonin; cis-Acetylacrylate; 1,4-Dichlorobenzene; 3,6-Dichloro-cis-1,2-dihydroxycyclohexa-3,5-diene; 3,6-Dichlorocatechol; 2,5-Dichloro-cis,cis-muconate; 2,6-Dichlorophenol; 2,6-Dichlorohydroquinone; 2,4,6-Trichlorophenol; 2,3,6-Trichlorohydroquinone; 2,4,5-Trichlorophenoxyacetic acid; 2,4,5-Trichlorophenol; 5-Chloro-1,2,4-trihydroxybenzene; 2-Hydroxy-1,4-benzoquinone; 5,6-Dichloro-1,3-cyclohexadiene; 3,4,6-Trichlorocatechol; 3,4,6-Trichloro-cis-1,2-dihydroxycyclohexa-3,5-diene; 2,3,5-Trichloro-cis,cis-muconate; 2,5-Dichloro-carboxymethylenebut-2-en-4-olide; 2,5-Dichloro-4-oxohex-2-enedioate; 2-Chloro-3-oxoadipate; 3-Chloro-cis-1,2-dihydroxycyclohexa-3,5-diene; trans-4-Carboxymethylenebut-2-en-4-olide; 2,4-Dichloroaniline; 4-Chloroaniline; beta-2,3,4,5,6-Pentachlorocyclohexanol; beta-2,3,5,6-Tetrachloro-1,4-cyclohexanediol; 3-Chloro-2-hydroxymuconic semialdehyde; 1,2,3,4-Tetrachlorobenzene; cis-Chlorobenzene dihydrodiol; Tetrachlorocatechol; Tetrachloro-cis,cis-muconate; 2,3,5-Trichlorodienelactone; 2,3,5-Trichloromaleylacetate; 2,4-Dichloro-3-oxoadipate; Chloranil; 2,6-Dichloro-p-benzoquinone; 2,5-Dichloro-p-benzoquinone; 5-Chloro-2-hydroxy-p-benzoquinone

Related pathways
* Citrate cycle (TCA cycle); Benzoate degradation; Glyoxylate and dicarboxylate metabolism
